Organism: Balaenoptera physalus. Proteins placed by automatic annotation (unreviewed entries).

Sub-pathway: glutathione from L-cysteine and L-glutamate
Step 1 of 2: glutamate--cysteine ligase (EC 6.3.2.2). Genes: E2I00_014371 (A0A643CE40)
  L-cysteine + L-glutamate + ATP = gamma-L-glutamyl-L-cysteine + ADP + phosphate + H(+) [RHEA:13285]
Step 2 of 2: glutathione synthase (EC 6.3.2.3). Genes: E2I00_007945 (A0A643BNE0)
  gamma-L-glutamyl-L-cysteine + glycine + ATP = glutathione + ADP + phosphate + H(+) [RHEA:13557]

Not placed at a step:
Other members. Genes: E2I00_011532 (A0A6A1Q5Z9)

Pathway: glutathione biosynthesis (sulfur metabolism) in Balaenoptera physalus.
